Organism: Phaseolus vulgaris
Source: PlantRegMap
Method: promoter motif matches that lie in conserved elements or pass the FunTFBS conservation filter

Targets with a functional binding site (FunTFBS) (5):
Phvul.003G008800, Phvul.006G084200, Phvul.006G084300, Phvul.006G140600, Phvul.006G184700

Targets with a motif in a conserved element (13):
Phvul.004G112000, Phvul.005G171300, Phvul.005G025100, Phvul.006G176600, Phvul.007G185900, Phvul.002G333300, Phvul.011G041100, Phvul.009G182000, Phvul.007G212900, Phvul.003G167800, Phvul.008G167600, Phvul.007G002200, Phvul.007G002300

Regulon: Phvul.006G183900 targets
